# RNA processing > pre-mRNA splicing > U2-type-intron-specific major spliceosome > U1 small nuclear ribonucleoprotein particle (snRNP)

Organism: Salvia bowleyana
Source: MapMan bin assignment (PLAZA 5.0)

RNA processing > pre-mRNA splicing > U2-type-intron-specific major spliceosome > U1 small nuclear ribonucleoprotein particle (snRNP) > protein factor (U1A) (1):
SalBow3G2990

RNA processing > pre-mRNA splicing > U2-type-intron-specific major spliceosome > U1 small nuclear ribonucleoprotein particle (snRNP) > protein factor (U1C) (2):
- SalBow8G5349
- SalBow6G6913

RNA processing > pre-mRNA splicing > U2-type-intron-specific major spliceosome > U1 small nuclear ribonucleoprotein particle (snRNP) > pre-mRNA splicing regulator (DDX5) (1):
- SalBow5G3462

RNA processing > pre-mRNA splicing > U2-type-intron-specific major spliceosome > U1 small nuclear ribonucleoprotein particle (snRNP) > accessory protein activities (5):
SalBow1G8230, SalBow2G0907, SalBow6G2550, SalBow6G6764, SalBow7G1822

Identifier: 16.2.1.1
Parent bin: RNA processing > pre-mRNA splicing > U2-type-intron-specific major spliceosome
Child terms with annotated genes: RNA processing > pre-mRNA splicing > U2-type-intron-specific major spliceosome > U1 small nuclear ribonucleoprotein particle (snRNP) > protein factor (U1A) (1); RNA processing > pre-mRNA splicing > U2-type-intron-specific major spliceosome > U1 small nuclear ribonucleoprotein particle (snRNP) > protein factor (U1C) (2); RNA processing > pre-mRNA splicing > U2-type-intron-specific major spliceosome > U1 small nuclear ribonucleoprotein particle (snRNP) > pre-mRNA splicing regulator (DDX5) (1); RNA processing > pre-mRNA splicing > U2-type-intron-specific major spliceosome > U1 small nuclear ribonucleoprotein particle (snRNP) > accessory protein activities (5)
